Pathway: Glyoxylate and dicarboxylate metabolism - Methylorubrum thiocyanatum JCM 10893
KEGG pathway mthc00630
Organism: Methylorubrum thiocyanatum JCM 10893
Projected from a reference pathway through KEGG orthologs, so not all of it need apply to this organism.
Only part of this genome's gene assignments is listed here.
Class: Metabolism > Carbohydrate metabolism

Reactions
Glyoxylate + L-Glutamate => 2-Oxoglutarate + Glycine. Glycine + 2-Oxoglutarate <=> Glyoxylate + L-Glutamate (R00372, EC 2.6.1.44). Catalysed by alanine-glyoxylate transaminase / serine-glyoxylate transaminase / serine-pyruvate transaminase: JCM10893A_19990.
Glyoxylate => Glycine. L-Alanine + Glyoxylate <=> Pyruvate + Glycine (R00369, EC 2.6.1.44). Catalysed by alanine-glyoxylate transaminase / serine-glyoxylate transaminase / serine-pyruvate transaminase: JCM10893A_19990.
L-Serine + Glyoxylate <=> Hydroxypyruvate + Glycine (R00588, EC 2.6.1.45). Catalysed by alanine-glyoxylate transaminase / serine-glyoxylate transaminase / serine-pyruvate transaminase: JCM10893A_19990.
Glycine => Ammonia. Glycine + Tetrahydrofolate + NAD+ <=> 5,10-Methylenetetrahydrofolate + Ammonia + CO2 + NADH + H+ (R01221, EC 1.4.1.27). Catalysed by glycine cleavage system T protein (aminomethyltransferase): gcvT (JCM10893A_33160).
Formyl-CoA => Oxalyl-CoA + Formate. Formyl-CoA + Oxalate <=> Formate + Oxalyl-CoA (R07290, EC 2.8.3.16). Catalysed by formyl-CoA transferase: frc_1 (JCM10893A_28060), frc_2 (JCM10893A_28180).
